L-histidine degradation into L-glutamate in Cettia cetti

Class: Amino-acid degradation. Proteins placed by automatic annotation (unreviewed entries).

Sub-pathway: N-formimidoyl-L-glutamate from L-histidine
Step 3 of 3: imidazolonepropionase (EC 3.5.2.7). Genes: Amdhd1 (CETCET_R08484, A0A7L3QVB3)
  4-imidazolone-5-propanoate + H2O = N-formimidoyl-L-glutamate [RHEA:23660]

Not placed at a step:
Other members. Genes: Ftcd (CETCET_R10077, A0A7L3R1J7)
